RNA processing > organelle machinery > RNA modification > tRNA modification > MnmA pathway > tRNA thiouridylase
Amborella trichopoda, MapMan bin assignment (PLAZA 5.0)

Identifier: 16.11.3.1.1.1
Parent bin: RNA processing > organelle machinery > RNA modification > tRNA modification > MnmA pathway

Genes assigned to this bin (1):
- ATR0605G089
